# Sulfur metabolism - Cynara cardunculus var. scolymus (artichoke)
KEGG pathway ccav00920
Organism: Cynara cardunculus var. scolymus (artichoke) (Eukaryotes > Plants > Eudicots > Daisy family)
The steps and any description are KEGG's general ones. This genome's genes are matched to them by orthology.
Class: Metabolism > Energy metabolism

Sulfur is an essential element for life and the metabolism of organic sulfur compounds plays an important role in the global sulfur cycle. Sulfur occurs in various oxidation states ranging from +6 in sulfate to -2 in sulfide (H2S). Sulfate reduction can occur in both an energy consuming assimilatory pathway and an energy producing dissimilatory pathway. The assimilatory pathway, which is found in a wide range of organisms, produces reduced sulfur compounds for the biosynthesis of S-containing amino acids and does not lead to direct excretion of sulfide. In the dissimilatory pathway, which is restricted to obligatory anaerobic bacterial and archaeal lineages, sulfate (or sulfur) is the terminal electron acceptor of the respiratory chain producing large quantities of inorganic sulfide. Both pathways start from the activation of sulfate by reaction with ATP to form adenylyl sulfate (APS). In the assimilatory pathway APS is converted to 3'-phosphoadenylyl sulfate (PAPS) and then reduced to sulfite, and sulfite is further reduced to sulfide by the assimilatory sulfite reductase. In the dissimilatory pathway APS is directly reduced to sulfite, and sulfite is further reduced to sulfide by the dissimilatory sulfite reductase. The capacity for oxidation of sulfur is quite widespread among bacteria and archaea, comprising phototrophs and chemolithoautotrophs. The SOX (sulfur-oxidation) system is a well-known sulfur oxidation pathway and is found in both photosynthetic and non-photosynthetic sulfur-oxidizing bacteria. Green sulfur bacteria and purple sulfur bacteria carry out anoxygenic photosynthesis with reduced sulfur compounds such as sulfide and elemental sulfur, as well as thiosulfate (in some species with the SOX system), as the electron donor for photoautotrophic growth. In some chemolithoautotrophic sulfur oxidizers (such as Thiobacillus denitrificans), it has been suggested that dissimilatory sulfur reduction enzymes operate in the reverse direction, forming a sulfur oxidation pathway from sulfite to APS and then to sulfate.

## Assimilatory sulfate reduction, plants, sulfate => H2S (module M00987, complete in this genome)
(1) Sulfate <=> Adenylyl sulfate. ATP + Sulfate <=> Diphosphate + Adenylyl sulfate (R00529, EC 2.7.7.4). Catalysed by 3'-phosphoadenosine 5'-phosphosulfate synthase: 112504191, 112516698.
(2) Adenylyl sulfate => Sulfite. AMP + Sulfite + Glutathione disulfide <=> Adenylyl sulfate + 2 Glutathione (R05717, EC 1.8.4.9). Catalysed by adenylyl-sulfate reductase (glutathione): 112525036, 112522741.
(3) Sulfite <=> Hydrogen sulfide. Hydrogen sulfide + 6 Oxidized ferredoxin + 3 H2O <=> Sulfite + 6 Reduced ferredoxin + 6 H+ (R00859, EC 1.8.7.1). Catalysed by sulfite reductase (ferredoxin): 112514786, 112516177.

## Cysteine biosynthesis, serine => cysteine (module M00021, complete in this genome)
(1) L-Serine => O-Acetyl-L-serine. L-Serine + Acetyl-CoA <=> O-Acetyl-L-serine + CoA (R00586, EC 2.3.1.30). Catalysed by serine O-acetyltransferase: 112504130, 112510177, 112500688, 112514550, 112517200, 112518672.
(2) O-Acetyl-L-serine + Hydrogen sulfide => L-Cysteine. O-Acetyl-L-serine + Hydrogen sulfide <=> L-Cysteine + Acetate (R00897, EC 2.5.1.47). Catalysed by cysteine synthase: 112502025, 112508726, 112514882, 112520725; L-3-cyanoalanine synthase/ cysteine synthase: LOC112526366 (112526366).

## Further reactions
- Adenylyl sulfate => 3'-Phosphoadenylyl sulfate. ATP + Adenylyl sulfate <=> ADP + 3'-Phosphoadenylyl sulfate (R00509, EC 2.7.1.25). Catalysed by adenylylsulfate kinase: 112516035, 112521242, 112512383; 3'-phosphoadenosine 5'-phosphosulfate synthase: 112504191, 112516698.
- Sulfate <=> Adenylyl sulfate. ADP + Sulfate <=> Orthophosphate + Adenylyl sulfate (R00530, EC 2.7.7.5). Catalysed by sulfate adenylyltransferase (ADP) / adenylylsulfatase: 112527866.
- Adenylyl sulfate => Sulfate. Adenylyl sulfate + H2O <=> AMP + Sulfate (R00531, EC 3.6.2.1). Catalysed by sulfate adenylyltransferase (ADP) / adenylylsulfatase: 112527866.
- 3'-Phosphoadenylyl sulfate => Adenylyl sulfate. 3'-Phosphoadenylyl sulfate + H2O <=> Adenylyl sulfate + Orthophosphate (R00508, EC 3.1.3.7). Catalysed by 3'(2'), 5'-bisphosphate nucleotidase: 112507438, 112504457, 112523193; 3'(2'), 5'-bisphosphate nucleotidase / inositol polyphosphate 1-phosphatase: LOC112515300 (112515300).
- Sulfite => Sulfate. Sulfite + Oxygen + H2O <=> Sulfate + Hydrogen peroxide (R00533, EC 1.8.3.1). Catalysed by sulfite oxidase: 112511424.
- O-Succinyl-L-homoserine + Hydrogen sulfide => Succinate + L-Homocysteine. O-Succinyl-L-homoserine + Hydrogen sulfide <=> L-Homocysteine + Succinate (R01288, EC 2.5.1.48). Catalysed by cystathionine gamma-synthase: 112515298.
- S-Sulfanylglutathione => Sulfite. S-Sulfanylglutathione + Oxygen + H2O <=> Glutathione + Sulfite (R08678, EC 1.13.11.18). Catalysed by sulfur dioxygenase: 112516959.
- Methanethiol => Hydrogen sulfide. Methanethiol + Oxygen + H2O <=> Hydrogen sulfide + Formaldehyde + Hydrogen peroxide (R01851, EC 1.8.3.4). Catalysed by methanethiol oxidase: 112521098.
- Thiosulfate => Sulfite. Thiosulfate + Cyanide ion <=> Sulfite + Thiocyanate (R01931, EC 2.8.1.1). Catalysed by thiosulfate/3-mercaptopyruvate sulfurtransferase: 112508140, 112507638.

## Modules complete in this genome
- Cysteine biosynthesis, serine => cysteine (M00021)
- Assimilatory sulfate reduction, plants, sulfate => H2S (M00987)
